Protein homeostasis > ubiquitin-proteasome system > ubiquitin-fold protein conjugation > Cullin-based ubiquitylation complexes > SKP1-CUL1-FBX (SCF) E3 ubiquitin ligase complexes > scaffold component CUL1/CUL2
Asparagus officinalis, MapMan bin assignment (PLAZA 5.0)

Identifier: 19.2.2.8.1.1
Parent bin: Protein homeostasis > ubiquitin-proteasome system > ubiquitin-fold protein conjugation > Cullin-based ubiquitylation complexes > SKP1-CUL1-FBX (SCF) E3 ubiquitin ligase complexes

Genes assigned to this bin (3):
- evm.TU.AsparagusV1_07.1008.V1.1
- evm.TU.AsparagusV1_08.3136.V1.1
- evm.TU.AsparagusV1_02.2104.V1.1
